Notch signaling pathway - Daphnia carinata
KEGG pathway dcar04330
Organism: Daphnia carinata (Eukaryotes > Animals > other Arthropods > Crustaceans)
Projected from a reference pathway through KEGG orthologs, so not all of it need apply to this organism.
Only part of this genome's gene assignments is listed here.
Class: Environmental Information Processing > Signal transduction

The Notch signaling pathway is an evolutionarily conserved, intercellular signaling mechanism essential for proper embryonic development in all metazoan organisms in the Animal kingdom. The Notch proteins (Notch1-Notch4 in vertebrates) are single-pass receptors that are activated by the Delta (or Delta-like) and Jagged/Serrate families of membrane-bound ligands. They are transported to the plasma membrane as cleaved, but otherwise intact polypeptides. Interaction with ligand leads to two additional proteolytic cleavages that liberate the Notch intracellular domain (NICD) from the plasma membrane. The NICD translocates to the nucleus, where it forms a complex with the DNA binding protein CSL, displacing a histone deacetylase (HDAc)-co-repressor (CoR) complex from CSL. Components of an activation complex, such as MAML1 and histone acetyltransferases (HATs), are recruited to the NICD-CSL complex, leading to the transcriptional activation of Notch target genes.

Interactions and regulation (reference wiring, genes placed by orthology):
- Key: -> activation, -| inhibition, => induced expression, =| repressed expression, --- binding, -+- dissociation, ..> indirect effect, -/- lost interaction, ... state change.
- 130688476 [FNG] -> N (inhibition)
- 130700439 [DLL] -> N
- 130701539 [JAG1] -> N (inhibition)
- aph-1 -> N

Genes:
- N (130698307): Notch 1 [K02599]
- CtBP (130692607): C-terminal binding protein [K04496; EC 1.1.1.428]
- 130688476: fringe [K05948; EC 2.4.1.222]
- 130700439: delta [K06051]
- 130701539: jagged-1 [K06052]
- Gcn5 (130687128): histone acetyltransferase [K06062; EC 2.3.1.48]
- HDAC1 (130702821): histone deacetylase 1/2 [K06067; EC 3.5.1.98]
- aph-1 (130702143): gamma-secretase subunit APH-1 [K06172]
- 130702340: Msx2-interacting protein [K25100]
